Organism: Micromonospora robiginosa. Proteins placed by automatic annotation (unreviewed entries).

Sub-pathway: spermidine from putrescine
Step 1 of 1: spermidine synthase (EC 2.5.1.16). Genes: speE (H1D33_07630, A0A7L6BA77)
  S-adenosyl 3-(methylsulfanyl)propylamine + putrescine = S-methyl-5'-thioadenosine + spermidine + H(+) [RHEA:12721]

Pathway: spermidine biosynthesis (amine and polyamine biosynthesis) in Micromonospora robiginosa.
